Pathway: MAPK signaling pathway - Anoplopoma fimbria (sablefish) (part 2 of 2)
KEGG pathway afb04010
Organism: Anoplopoma fimbria (sablefish) (Eukaryotes > Animals > Fishes > other Teleostei)
Projected from a reference pathway through KEGG orthologs, so not all of it need apply to this organism.

Genes:
- 129103542: mitogen-activated protein kinase kinase kinase 7-like [K04427; EC 2.7.11.25]
- map3k7 (129106910): mitogen-activated protein kinase kinase kinase 7 isoform X1 [K04427; EC 2.7.11.25]
- map3k4 (129092174): LOW QUALITY PROTEIN: mitogen-activated protein kinase kinase kinase 4 [K04428; EC 2.7.11.25]
- taok2b (129091002): LOW QUALITY PROTEIN: serine/threonine-protein kinase TAO2 [K04429; EC 2.7.11.1]
- taok1a (129096372): serine/threonine-protein kinase TAO1 [K04429; EC 2.7.11.1]
- 129098112: LOW QUALITY PROTEIN: serine/threonine-protein kinase TAO2-like [K04429; EC 2.7.11.1]
- taok3a (129100840): serine/threonine-protein kinase TAO3 [K04429; EC 2.7.11.1]
- taok3b (129102294): serine/threonine-protein kinase TAO3 [K04429; EC 2.7.11.1]
- taok1b (129113143): serine/threonine-protein kinase TAO1 [K04429; EC 2.7.11.1]
- map2k4b (129093324): dual specificity mitogen-activated protein kinase kinase 4b isoform X1 [K04430; EC 2.7.12.2]
- map2k4a (129098482): dual specificity mitogen-activated protein kinase kinase 4a isoform X1 [K04430; EC 2.7.12.2]
- map2k7 (129095918): dual specificity mitogen-activated protein kinase kinase 7 [K04431; EC 2.7.12.2]
- map2k6 (129091200): dual specificity mitogen-activated protein kinase kinase 6 [K04433; EC 2.7.12.2]
- 129097967: dual specificity mitogen-activated protein kinase kinase 6-like [K04433; EC 2.7.12.2]
- 129107446: LOW QUALITY PROTEIN: C-Jun-amino-terminal kinase-interacting protein 1-like [K04434]
- 129108788: LOW QUALITY PROTEIN: C-Jun-amino-terminal kinase-interacting protein 1-like [K04434]
- mapk8ip2 (129108110): C-Jun-amino-terminal kinase-interacting protein 2 [K04435]
- mapk8ip3 (129098052): mitogen-activated protein kinase 8 interacting protein 3 [K04436]
- flna (129100285): filamin-A [K04437]
- crk (129089576): C-crk adapter molecule crk [K04438]
- crkl (129102222): C-crk adapter molecule crk [K04438]
- 129113464: C-crk adapter molecule crk [K04438]
- arrb2b (129093074): arrestin, beta 2b [K04439]
- arrb1 (129103975): beta-arrestin-1 isoform X1 [K04439]
- 129113277: arrestin red cell isoform X1 [K04439]
- mapk9 (129089642): mitogen-activated protein kinase 9 isoform X1 [K04440; EC 2.7.11.24]
- mapk8b (129091736): LOW QUALITY PROTEIN: mitogen-activated protein kinase 8 [K04440; EC 2.7.11.24]
- mapk8a (129092535): mitogen-activated protein kinase 8 isoform X1 [K04440; EC 2.7.11.24]
- mapk10 (129102708): mitogen-activated protein kinase 10 isoform X1 [K04440; EC 2.7.11.24]
- mapk13 (129099271): mitogen-activated protein kinase 13 [K04441; EC 2.7.11.24]
- zgc:171775 (129099334): STKc_p38 domain-containing protein [K04441; EC 2.7.11.24]
- mapk14a (129099803): mitogen-activated protein kinase 14A isoform X1 [K04441; EC 2.7.11.24]
- mapk14b (129105168): mitogen-activated protein kinase 14B isoform X1 [K04441; EC 2.7.11.24]
- mapk12a (129108921): mitogen-activated protein kinase 12 [K04441; EC 2.7.11.24]
- mapk12b (129112242): mitogen-activated protein kinase 12b [K04441; EC 2.7.11.24]
- mapk11 (129112696): mitogen-activated protein kinase 11 isoform X1 [K04441; EC 2.7.11.24]
- mapkapk5 (129101136): MAP kinase-activated protein kinase 5 [K04442; EC 2.7.11.1]
- 129100266: LOW QUALITY PROTEIN: MAP kinase-activated protein kinase 2-like [K04443; EC 2.7.11.1]
- mapkapk2a (129105498): MAP kinase-activated protein kinase 2 [K04443; EC 2.7.11.1]
- mapkapk3 (129105543): MAP kinase-activated protein kinase 3 [K04444; EC 2.7.11.1]
- 129105830: MAP kinase-activated protein kinase 2-like [K04444; EC 2.7.11.1]
- rps6ka5 (129103301): ribosomal protein S6 kinase alpha-5 [K04445; EC 2.7.11.1]
- nfatc1 (129097321): LOW QUALITY PROTEIN: nuclear factor of activated T-cells, cytoplasmic 1 [K04446]
- 129109274: nuclear factor of activated T-cells, cytoplasmic 1-like [K04446]
- jun (129094375): transcription factor AP-1 [K04448]
- june (129102849): junE proto-oncogene, AP-1 transcription factor subunit [K04448]
- 129110677: transcription factor Jun-like [K04448]
- jund (129094612): transcription factor jun-D [K04449]
- 129110790: transcription factor JunD-like [K04449]
- atf2 (129104615): cyclic AMP-dependent transcription factor ATF-2 isoform X1 [K04450]
- tp53 (129093061): cellular tumor antigen p53 [K04451]
- ddit3 (129105764): DNA damage-inducible transcript 3 protein [K04452]
- 129103251: protein max-like isoform X1 [K04453]
- max (129107633): protein max isoform X1 [K04453]
- mef2cb (129100814): LOW QUALITY PROTEIN: myocyte enhancer factor 2cb [K04454]
- 129102886: LOW QUALITY PROTEIN: myocyte-specific enhancer factor 2C-like [K04454]
- 129102295: heat shock protein beta-1-like [K04455]
- hspb1 (129113633): heat shock protein beta-1 [K04455]
- akt3a (129091996): RAC-gamma serine/threonine-protein kinase [K04456; EC 2.7.11.1]
- akt3b (129096351): RAC-gamma serine/threonine-protein kinase [K04456; EC 2.7.11.1]
- akt1 (129103636): RAC-alpha serine/threonine-protein kinase [K04456; EC 2.7.11.1]
- akt2 (129105750): RAC-beta serine/threonine-protein kinase [K04456; EC 2.7.11.1]
- 129115847: RAC-beta serine/threonine-protein kinase-like [K04456; EC 2.7.11.1]
- 129116975: RAC-beta serine/threonine-protein kinase-like isoform X1 [K04456; EC 2.7.11.1]
- ppm1na (129092615): protein phosphatase, Mg2+/Mn2+ dependent, 1Na (putative) [K04457; EC 3.1.3.16]
- ppm1aa (129103864): protein phosphatase 1A isoform X1 [K04457; EC 3.1.3.16]
- ppm1nb (129113923): protein phosphatase, Mg2+/Mn2+ dependent, 1Nb (putative) [K04457; EC 3.1.3.16]
- ptprr (129112317): LOW QUALITY PROTEIN: receptor-type tyrosine-protein phosphatase R [K04458; EC 3.1.3.48]
- dusp5 (129095722): dual specificity protein phosphatase 5 [K04459; EC 3.1.3.16, 3.1.3.48]
- si:ch211-195b15.8 (129098380): dual specificity protein phosphatase 16 [K04459; EC 3.1.3.16, 3.1.3.48]
- 129099832: dual specificity protein phosphatase 7-like [K04459; EC 3.1.3.16, 3.1.3.48]
- dusp2 (129101134): dual specificity protein phosphatase 2 [K04459; EC 3.1.3.16, 3.1.3.48]
- dusp4 (129102071): dual specificity protein phosphatase 4 [K04459; EC 3.1.3.16, 3.1.3.48]
- dusp7 (129106189): dual specificity protein phosphatase 7 [K04459; EC 3.1.3.16, 3.1.3.48]
- dusp8a (129108230): dual specificity protein phosphatase 8 isoform X1 [K04459; EC 3.1.3.16, 3.1.3.48]
- dusp16 (129112804): LOW QUALITY PROTEIN: dual specificity protein phosphatase 16 [K04459; EC 3.1.3.16, 3.1.3.48]
- ppp5c (129116838): serine/threonine-protein phosphatase 5 [K04460; EC 3.1.3.16]
- ppm1bb (129091121): LOW QUALITY PROTEIN: protein phosphatase 1bb [K04461; EC 3.1.3.16]
- ppm1ba (129092270): protein phosphatase 1B [K04461; EC 3.1.3.16]
- mecom (129092079): histone-lysine N-methyltransferase MECOM isoform X1 [K04462; EC 2.1.1.367]
- map2k5 (129108444): dual specificity mitogen-activated protein kinase kinase 5 isoform X1 [K04463; EC 2.7.12.2]
- mapk7 (129091178): mitogen-activated protein kinase 7 [K04464; EC 2.7.11.24]
- nr4a1 (129099948): nuclear receptor subfamily 4 group A member 1 [K04465]
- 129105970: probable nuclear hormone receptor HR38 [K04465]
- map3k14a (129099022): mitogen-activated protein kinase kinase kinase 14 [K04466; EC 2.7.11.25]
- 129091327: inhibitor of nuclear factor kappa-B kinase subunit alpha-like isoform X1 [K04467; EC 2.7.11.10]
- 129092009: inhibitor of nuclear factor kappa-B kinase subunit alpha-like isoform X1 [K04467; EC 2.7.11.10]
- 129091545: serine/threonine-protein kinase NLK-like [K04468; EC 2.7.11.24]
- nlk1 (129098953): nemo-like kinase, type 1 [K04468; EC 2.7.11.24]
- nfkb2 (129092074): nuclear factor NF-kappa-B p100 subunit isoform X1 [K04469]
- 129100909: interleukin-1 beta-like [K04519]
- 129100910: interleukin-1 beta-like [K04519]
- 129115985: interleukin-1 beta-like [K04519]
- 129090325: insulin-like isoform X1 [K04526]
- ins (129113266): insulin [K04526]
- insra (129089410): LOW QUALITY PROTEIN: insulin receptor a [K04527; EC 2.7.10.1]
- insrb (129094199): insulin receptor b [K04527; EC 2.7.10.1]
- tgfbr1b (129111052): TGF-beta receptor type-1b [K04674; EC 2.7.11.30]
- 129091447: interleukin 1 receptor accessory protein [K04723]
- myd88 (129110486): myeloid differentiation primary response protein MyD88 [K04729]
- irak1 (129088922): LOW QUALITY PROTEIN: interleukin-1 receptor-associated kinase 1 [K04730; EC 2.7.11.1]
- irak4 (129107767): interleukin-1 receptor-associated kinase 4 isoform X1 [K04733; EC 2.7.11.1]
- rela (129093238): transcription factor p65 isoform X1 [K04735]
- cacna1ba (129101270): calcium channel, voltage-dependent, N type, alpha 1B subunit, a [K04849]
- cacna1bb (129102280): voltage-dependent N-type calcium channel subunit alpha-1B [K04849]
- cacna1c (129112503): LOW QUALITY PROTEIN: voltage-dependent L-type calcium channel subunit alpha-1C [K04850]
- cacna1db (129099230): LOW QUALITY PROTEIN: voltage-dependent L-type calcium channel subunit alpha-1D [K04851]
- cacna1da (129106296): calcium channel, voltage-dependent, L type, alpha 1D subunit, a [K04851]
- cacna1ea (129094535): voltage-dependent R-type calcium channel subunit alpha-1E [K04852]
- 129113385: LOW QUALITY PROTEIN: voltage-dependent R-type calcium channel subunit alpha-1E-like [K04852]
- cacna1fa (129099479): LOW QUALITY PROTEIN: voltage-dependent L-type calcium channel subunit alpha-1D [K04853]
- cacna1g (129091823): LOW QUALITY PROTEIN: voltage-dependent T-type calcium channel subunit alpha-1G [K04854]
- 129099164: LOW QUALITY PROTEIN: voltage-dependent T-type calcium channel subunit alpha-1H-like [K04855]
- 129102796: LOW QUALITY PROTEIN: voltage-dependent T-type calcium channel subunit alpha-1I-like [K04855]
- 129095295: voltage-dependent T-type calcium channel subunit alpha-1I-like [K04856]
- 129099110: voltage-dependent T-type calcium channel subunit alpha-1I-like [K04856]
- 129099233: dihydropyridine-sensitive L-type skeletal muscle calcium channel subunit alpha-1-like [K04857]
- 129105522: dihydropyridine-sensitive L-type skeletal muscle calcium channel subunit alpha-1-like [K04857]
- 129108113: voltage-dependent calcium channel subunit alpha-2/delta-1 [K04858]
- 129112268: voltage-dependent calcium channel subunit alpha-2/delta-1-like [K04858]
- 129105681: voltage-dependent calcium channel subunit alpha-2/delta-2-like [K04859]
- cacna2d2a (129105778): voltage-dependent calcium channel subunit alpha-2/delta-2a [K04859]
- cacna2d3a (129099876): voltage-dependent calcium channel subunit alpha-2/delta-3 [K04860]
- cacna2d3 (129105810): voltage-dependent calcium channel subunit alpha-2/delta-3 [K04860]
- 129108643: voltage-dependent calcium channel subunit alpha-2/delta-4-like [K04861]
- cacna2d4a (129112372): voltage-dependent calcium channel subunit alpha-2/delta-4 [K04861]
- cacnb1 (129097862): voltage-dependent L-type calcium channel subunit beta-1 isoform X1 [K04862]
- cacnb2a (129110854): voltage-dependent L-type calcium channel subunit beta-2a isoform X1 [K04863]
- cacnb3b (129099578): voltage-dependent L-type calcium channel subunit beta-4 [K04864]
- 129099976: voltage-dependent L-type calcium channel subunit beta-3-like [K04864]
- cacnb4a (129105115): voltage-dependent L-type calcium channel subunit beta-4a [K04865]
- 129111573: voltage-dependent L-type calcium channel subunit beta-4-like isoform X1 [K04865]
- 129096469: voltage-dependent calcium channel gamma-1 subunit-like [K04866]
- cacng1b (129099079): voltage-dependent calcium channel gamma-1 subunit [K04866]
- 129096253: voltage-dependent calcium channel gamma-2 subunit-like [K04867]
- cacng2a (129098812): calcium channel, voltage-dependent, gamma subunit 2a [K04867]
- cacng3a (129096268): voltage-dependent calcium channel gamma-3 subunit [K04868]
- cacng3b (129098751): voltage-dependent calcium channel gamma-3 subunit [K04868]
- 129095842: voltage-dependent calcium channel gamma-4 subunit-like [K04869]
- 129098898: voltage-dependent calcium channel gamma-4 subunit-like [K04869]
- 129096325: voltage-dependent calcium channel gamma-5 subunit [K04870]
- 129098976: voltage-dependent calcium channel gamma-5 subunit-like [K04870]
- 129096920: voltage-dependent calcium channel gamma-6 subunit-like [K04871]
- cacng6b (129110222): voltage-dependent calcium channel gamma-6 subunit [K04871]
- cacng7a (129096896): calcium channel, voltage-dependent, gamma subunit 7a [K04872]
- cacng7b (129110085): voltage-dependent calcium channel gamma-7 subunit [K04872]
- 129096883: voltage-dependent calcium channel gamma-4 subunit-like isoform X1 [K04873]
- cacng8b (129109960): voltage-dependent calcium channel gamma-4 subunit [K04873]
- erbb2 (129090945): LOW QUALITY PROTEIN: receptor tyrosine-protein kinase erbB-2 [K05083; EC 2.7.10.1]
- erbb3b (129099350): receptor tyrosine-protein kinase erbB-3b [K05084; EC 2.7.10.1]
- erbb3a (129106491): receptor tyrosine-protein kinase erbB-3a [K05084; EC 2.7.10.1]
- 129104178: receptor tyrosine-protein kinase erbB-4-like [K05085; EC 2.7.10.1]
- si:ch73-383l1.1 (129112018): receptor tyrosine-protein kinase erbB-4 [K05085; EC 2.7.10.1]
- igf1ra (129107750): insulin-like growth factor 1a receptor [K05087; EC 2.7.10.1]
- 129108015: insulin-like growth factor 1 receptor [K05087; EC 2.7.10.1]
- pdgfrb (129090064): platelet-derived growth factor receptor beta isoform X1 [K05089; EC 2.7.10.1]
- 129113389: platelet-derived growth factor receptor beta-like isoform X1 [K05089; EC 2.7.10.1]
- 129090441: macrophage colony-stimulating factor 1 receptor 1-like [K05090; EC 2.7.10.1]
- 129113444: macrophage colony-stimulating factor 1 receptor 2-like [K05090; EC 2.7.10.1]
- kita (129094388): LOW QUALITY PROTEIN: mast/stem cell growth factor receptor kita [K05091; EC 2.7.10.1]
- kitb (129096503): KIT proto-oncogene, receptor tyrosine kinase b [K05091; EC 2.7.10.1]
- flt3 (129110614): receptor-type tyrosine-protein kinase FLT3 [K05092; EC 2.7.10.1]
- fgfr2 (129092578): fibroblast growth factor receptor 2 isoform X1 [K05093; EC 2.7.10.1]
- fgfr3 (129103846): fibroblast growth factor receptor 3 isoform X1 [K05094; EC 2.7.10.1]
- fgfr4 (129113075): fibroblast growth factor receptor 4 [K05095; EC 2.7.10.1]
- kdrl (129090091): vascular endothelial growth factor receptor kdr-like [K05096; EC 2.7.10.1]
- flt1 (129110610): vascular endothelial growth factor receptor 1 isoform X1 [K05096; EC 2.7.10.1]
- flt4 (129089669): vascular endothelial growth factor receptor 3 [K05097; EC 2.7.10.1]
- kdr (129094563): vascular endothelial growth factor receptor 2 isoform X1 [K05098; EC 2.7.10.1]
- met (129108330): hepatocyte growth factor receptor isoform X1 [K05099; EC 2.7.10.1]
- epha2b (129099263): ephrin type-A receptor 2 isoform X1 [K05103; EC 2.7.10.1]
- epha2a (129105267): ephrin type-A receptor 2a [K05103; EC 2.7.10.1]
- ret (129092095): proto-oncogene tyrosine-protein kinase receptor Ret [K05126; EC 2.7.10.1]
- vegfba (129090416): vascular endothelial growth factor A-A [K05448]
- vegfab (129107025): vascular endothelial growth factor Ab isoform X1 [K05448]
- vegfaa (129109175): vascular endothelial growth factor A-A isoform X1 [K05448]
- vegfc (129096485): vascular endothelial growth factor C [K05449]
- vegfd (129108697): vascular endothelial growth factor D [K05449]
- 129111975: vascular endothelial growth factor C-like [K05449]
- pdgfc (129090242): platelet-derived growth factor C isoform X1 [K05450]
- pdgfd (129092690): platelet-derived growth factor D [K05450]
- gdnfb (129101637): glial cell line-derived neurotrophic factor isoform X1 [K05452]
- gdnfa (129102810): LOW QUALITY PROTEIN: glial cell line-derived neurotrophic factor [K05452]
- igf3 (129100310): insulin-like growth factor 3 [K05459]
- igf1 (129112224): insulin-like growth factor I [K05459]
- hgfb (129108117): hepatocyte growth factor [K05460]
- hgfa (129112829): hepatocyte growth factor a [K05460]
- kitlga (129108575): KIT ligand [K05461]
- 129094127: ephrin-A [K05462]
- 129097476: ephrin-A [K05462]
- efna3a (129097625): ephrin-A [K05462]
- efna5b (129101666): ephrin-A [K05462]
- 129102167: ephrin-A [K05462]
- 129103935: ephrin-A [K05462]
- efna3b (129109703): ephrin-A [K05462]
- efna1b (129109793): ephrin-A [K05462]
- si:dkey-246i14.3 (129109860): ephrin-A [K05462]
- angpt1 (129096988): angiopoietin 1 [K05465]
- angpt4 (129105885): angiopoietin 1 [K05465]
- angpt2a (129092342): angiopoietin 2 [K05466]
- angpt2b (129097125): angiopoietin 2 [K05466]
- cdc25b (129103306): LOW QUALITY PROTEIN: M-phase inducer phosphatase 2 [K05866; EC 3.1.3.48]
- 129092449: calcineurin subunit B type 1 isoform X1 [K06268]
- ppp3r1b (129096086): calcineurin subunit B type 1b [K06268]
- ikbkb (129101396): inhibitor of nuclear factor kappa-B kinase subunit beta [K07209; EC 2.7.11.10]
- ikbkg (129100170): NF-kappa-B essential modulator isoform X1 [K07210]
- zgc:55558 (129097851): GTPase KRas [K07827]
- kras (129107733): GTPase KRas isoform X1 [K07827]
- rras (129098557): ras-related protein R-Ras isoform X1 [K07830]
- rras2 (129100995): ras-related protein R-Ras2 [K07830]
- mrasa (129104347): Ras-related protein M-Ras [K07831]
- 129112229: ras-related protein Rap-1b [K07836]
- rac2 (129095456): ras-related C3 botulinum toxin substrate 2 [K07860]
- rac3b (129093091): ras-related C3 botulinum toxin substrate 3b [K07861]
- rapgef2b (129090116): Rap guanine nucleotide exchange factor 2 [K08018]
- 129090307: neurofibromin 1 [K08052]
- rasa2 (129106304): Ras GTPase-activating protein 2 [K08053]
- tgfa (129106120): protransforming growth factor alpha isoform X1 [K08774]
- araf (129101790): serine/threonine-protein kinase A-Raf isoform X1 [K08845; EC 2.7.11.1]
- relb (129113537): transcription factor p65 isoform X1 [K09253]
- 129101789: epiregulin [K09784]
- rasgrf2b (129101100): Ras-specific guanine nucleotide-releasing factor 2 [K12326]
- rasgrf2a (129102272): Ras-specific guanine nucleotide-releasing factor 2 [K12326]
- 129093774: RAS guanyl-releasing protein 2 [K12361]
- rasgrp3 (129092292): RAS guanyl-releasing protein 3 [K12362]
- tgfb1a (129090601): transforming growth factor, beta 1a [K13375]
- tgfb5 (129090050): transforming growth factor beta-2 proprotein [K13376]
- tgfb2 (129110263): transforming growth factor beta-2 proprotein [K13376]
- tgfb3 (129103200): transforming growth factor beta-3 proprotein [K13377]
- 129106805: transforming growth factor beta-3 proprotein-like [K13377]
- igf2b (129107899): insulin-like growth factor 2 [K13769]
- pla2g4f.1 (129092787): cytosolic phospholipase A2 epsilon [K16342; EC 3.1.1.4]
- pla2g4ab (129094097): cytosolic phospholipase A2 [K16342; EC 3.1.1.4]
- 129098367: cytosolic phospholipase A2 gamma-like [K16342; EC 3.1.1.4]
- rps6ka4 (129113339): ribosomal protein S6 kinase alpha-4 [K16510; EC 2.7.11.1]
- pgfb (129103539): placenta growth factor [K16859]
- 129107431: placenta growth factor [K16859]
- nfatc3a (129101233): nuclear factor of activated T-cells, cytoplasmic 3 [K17333]
- 129108073: LOW QUALITY PROTEIN: nuclear factor of activated T-cells, cytoplasmic 3-like [K17333]
- pdgfba (129095376): serine/threonine-protein kinase LATS1 [K17386]
- map3k21 (129092328): mitogen-activated protein kinase kinase kinase 21 [K17534; EC 2.7.11.25]
- dusp3a (129090971): dual specificity protein phosphatase 3 [K17614; EC 3.1.3.16, 3.1.3.48]
- 129099119: dual specificity protein phosphatase 3-like isoform X1 [K17614; EC 3.1.3.16, 3.1.3.48]
- ptpn5 (129108718): tyrosine-protein phosphatase non-receptor type 5 [K18018; EC 3.1.3.48]
- 129099989: tyrosine-protein phosphatase non-receptor type 7-like [K18019; EC 3.1.3.48]
- fgf1a (129090404): putative fibroblast growth factor 1 [K18496]
- 129113674: putative fibroblast growth factor 1 [K18496]
- fgf2 (129090393): fibroblast growth factor 2 [K18497]
- 129095247: protein kinase C beta type isoform X1 [K19662; EC 2.7.11.13]
- 129099170: LOW QUALITY PROTEIN: protein kinase C beta type-like [K19662; EC 2.7.11.13]
- prkcg (129109298): protein kinase C alpha type [K19663; EC 2.7.11.13]
- dusp10 (129107105): dual specificity protein phosphatase 10 isoform X1 [K20216; EC 3.1.3.16, 3.1.3.48]
- dusp1 (129089957): dual specificity protein phosphatase 1 [K21278; EC 3.1.3.16, 3.1.3.48]
- dusp6 (129108268): dual specificity protein phosphatase 6 [K21946; EC 3.1.3.16, 3.1.3.48]
- 129108781: fibroblast growth factor 23-like [K22428]
- fgf23 (129112757): fibroblast growth factor 23 [K22428]
- fgf21 (129091798): fibroblast growth factor 21 [K22429]
- fgf19 (129107543): fibroblast growth factor 19 [K22603]
- 129089367: neurturin [K25414]
